Organism: Knoellia sinensis KCTC 19936. Proteins placed by automatic annotation (unreviewed entries).

Sub-pathway: glycine from L-serine
Step 1 of 1: glycine hydroxymethyltransferase (EC 2.1.2.1). Genes: glyA (N802_02390, A0A0A0JDL8)
  (6R)-5,10-methylene-5,6,7,8-tetrahydrofolate + glycine + H2O = (6S)-5,6,7,8-tetrahydrofolate + L-serine [RHEA:15481]

Pathway: glycine biosynthesis (amino-acid biosynthesis) in Knoellia sinensis KCTC 19936.
